A KEGG organism pathway
Organism: Shewanella japonica (Prokaryotes > Bacteria > other Gammaproteobacteria > Shewanella)
Genes are placed on KEGG's reference pathway by orthology. The organism may not use every step.

Reaction sequence 1:
Step 1: Chorismate <=> Isochorismate (R01717, EC 5.4.4.2). Catalysed by menaquinone-specific isochorismate synthase: SJ2017_0080.
Step 2: Isochorismate => 2-Succinyl-5-enolpyruvyl-6-hydroxy-3-cyclohexene-1-carboxylate. Isochorismate + 2-Oxoglutarate <=> 2-Succinyl-5-enolpyruvyl-6-hydroxy-3-cyclohexene-1-carboxylate + CO2 (R08165, EC 2.2.1.9). Catalysed by 2-succinyl-5-enolpyruvyl-6-hydroxy-3-cyclohexene-1-carboxylate synthase: SJ2017_0218.
Step 3: 2-Succinyl-5-enolpyruvyl-6-hydroxy-3-cyclohexene-1-carboxylate => (1R,6R)-6-Hydroxy-2-succinylcyclohexa-2,4-diene-1-carboxylate. 2-Succinyl-5-enolpyruvyl-6-hydroxy-3-cyclohexene-1-carboxylate <=> (1R,6R)-6-Hydroxy-2-succinylcyclohexa-2,4-diene-1-carboxylate + Pyruvate (R08166, EC 4.2.99.20). Catalysed by 2-succinyl-6-hydroxy-2,4-cyclohexadiene-1-carboxylate synthase: SJ2017_0217.
Step 4: (1R,6R)-6-Hydroxy-2-succinylcyclohexa-2,4-diene-1-carboxylate => 2-Succinylbenzoate. 2-Succinylbenzoate + H2O <=> (1R,6R)-6-Hydroxy-2-succinylcyclohexa-2,4-diene-1-carboxylate (R04031, EC 4.2.1.113). Catalysed by o-succinylbenzoate synthase: SJ2017_0216.
Step 5: 2-Succinylbenzoate => 2-Succinylbenzoyl-CoA. ATP + 2-Succinylbenzoate + CoA <=> AMP + Diphosphate + 2-Succinylbenzoyl-CoA (R04030, EC 6.2.1.26). Catalysed by o-succinylbenzoate---CoA ligase: SJ2017_0215.
Step 6: 2-Succinylbenzoyl-CoA <=> 1,4-Dihydroxy-2-naphthoyl-CoA. 2-Succinylbenzoyl-CoA <=> 1,4-Dihydroxy-2-naphthoyl-CoA + H2O (R07263, EC 4.1.3.36). Catalysed by naphthoate synthase: SJ2017_4157.
Step 7: 1,4-Dihydroxy-2-naphthoyl-CoA => 1,4-Dihydroxy-2-naphthoate. 1,4-Dihydroxy-2-naphthoyl-CoA + H2O <=> 1,4-Dihydroxy-2-naphthoate + CoA (R07262, EC 3.1.2.28). Catalysed by 1,4-dihydroxy-2-naphthoyl-CoA hydrolase: SJ2017_0734.
Step 8: 1,4-Dihydroxy-2-naphthoate + all-trans-Polyprenyl diphosphate => Demethylmenaquinol. all-trans-Polyprenyl diphosphate + 1,4-Dihydroxy-2-naphthoate <=> Demethylmenaquinol + Diphosphate + CO2 (R10757, EC 2.5.1.74). Catalysed by 1,4-dihydroxy-2-naphthoate polyprenyltransferase: SJ2017_2817.
Step 9: Demethylmenaquinol => Menaquinol. Demethylmenaquinol + S-Adenosyl-L-methionine <=> Menaquinol + S-Adenosyl-L-homocysteine (R09736, EC 2.1.1.163). Catalysed by demethylmenaquinone methyltransferase / 2-methoxy-6-polyprenyl-1,4-benzoquinol methylase: SJ2017_3736.

Reaction sequence 2:
Step 1: Chorismate <=> 4-Hydroxybenzoate. 4-Hydroxybenzoate + Pyruvate <=> Chorismate (R01302, EC 4.1.3.40). Catalysed by chorismate lyase: SJ2017_4081.
Step 2: 4-Hydroxybenzoate + all-trans-Polyprenyl diphosphate => 4-Hydroxy-3-polyprenylbenzoate. all-trans-Polyprenyl diphosphate + 4-Hydroxybenzoate <=> 4-Hydroxy-3-polyprenylbenzoate + Diphosphate (R05000, EC 2.5.1.39). Catalysed by 4-hydroxybenzoate polyprenyltransferase: SJ2017_3666.
Step 3: 4-Hydroxy-3-polyprenylbenzoate => 2-Polyprenylphenol. 2-Polyprenylphenol + CO2 <=> 4-Hydroxy-3-polyprenylbenzoate (R04985, EC 4.1.1.98). Catalysed by 4-hydroxy-3-polyprenylbenzoate decarboxylase: SJ2017_3647; flavin prenyltransferase: SJ2017_3470.
Step 4: 2-Polyprenylphenol => 2-Polyprenyl-6-hydroxyphenol. 2-Polyprenylphenol + NADPH + H+ + Oxygen <=> 2-Polyprenyl-6-hydroxyphenol + NADP+ + H2O (R08768, EC 1.14.13.240). Catalysed by 2-polyprenylphenol 6-hydroxylase: SJ2017_0796.
Step 5: 2-Polyprenyl-6-hydroxyphenol => 2-Polyprenyl-6-methoxyphenol. 2-Polyprenyl-6-hydroxyphenol + S-Adenosyl-L-methionine <=> 2-Polyprenyl-6-methoxyphenol + S-Adenosyl-L-homocysteine (R08769, EC 2.1.1.222). Catalysed by 2-polyprenyl-6-hydroxyphenyl methylase / 3-demethylubiquinone-9 3-methyltransferase: SJ2017_2127.
Step 6: 2-Polyprenyl-6-methoxyphenol => 2-Methoxy-6-all-trans-polyprenyl-1,4-benzoquinol. 2-Polyprenyl-6-methoxyphenol + Oxygen <=> 2-Methoxy-6-all-trans-polyprenyl-1,4-benzoquinol + H2O (R12658, EC 1.14.13.-). Catalysed by 2-octaprenyl-6-methoxyphenol hydroxylase: SJ2017_0795.
Step 7: 2-Methoxy-6-all-trans-polyprenyl-1,4-benzoquinol => 5-Methoxy-2-methyl-3-(all-trans-polyprenyl)benzene-1,4-diol. S-Adenosyl-L-methionine + 2-Methoxy-6-all-trans-polyprenyl-1,4-benzoquinol <=> S-Adenosyl-L-homocysteine + 5-Methoxy-2-methyl-3-(all-trans-polyprenyl)benzene-1,4-diol (R09737, EC 2.1.1.201). Catalysed by demethylmenaquinone methyltransferase / 2-methoxy-6-polyprenyl-1,4-benzoquinol methylase: SJ2017_3736.
Step 8: 5-Methoxy-2-methyl-3-(all-trans-polyprenyl)benzene-1,4-diol => 3-Demethylubiquinol. 5-Methoxy-2-methyl-3-(all-trans-polyprenyl)benzene-1,4-diol + Reduced acceptor + Oxygen <=> 3-Demethylubiquinol + Acceptor + H2O (R12067, EC 1.14.99.60). Catalysed by 3-demethoxyubiquinol 3-hydroxylase: SJ2017_1019.
Step 9: 3-Demethylubiquinol => Ubiquinol. S-Adenosyl-L-methionine + 3-Demethylubiquinol <=> S-Adenosyl-L-homocysteine + Ubiquinol (R12657, EC 2.1.1.64). Catalysed by 2-polyprenyl-6-hydroxyphenyl methylase / 3-demethylubiquinone-9 3-methyltransferase: SJ2017_2127.

Further reactions:
Phylloquinone => Phylloquinol. Phylloquinone + NADH + H+ <=> Phylloquinol + NAD+ (R03816, EC 1.6.5.2). Catalysed by NAD(P)H dehydrogenase (quinone): SJ2017_2683.
Links 2-Polyprenyl-3-methyl-6-methoxy-1,4-benzoquinone and 2-Polyprenyl-3-methyl-5-hydroxy-6-methoxy-1,4-benzoquinone. 2-Polyprenyl-3-methyl-6-methoxy-1,4-benzoquinone + Reduced acceptor + Oxygen <=> 2-Polyprenyl-3-methyl-5-hydroxy-6-methoxy-1,4-benzoquinone + Acceptor + H2O (R08775, EC 1.14.13.-). Catalysed by 3-demethoxyubiquinol 3-hydroxylase: SJ2017_1019.
Menaquinone => Menaquinol. Menaquinone + H+ + NADH <=> Menaquinol + NAD+ (R02964, EC 1.6.5.2). Catalysed by NAD(P)H dehydrogenase (quinone): SJ2017_2683.
3-(4-Hydroxyphenyl)pyruvate => Homogentisate. 3-(4-Hydroxyphenyl)pyruvate + Oxygen <=> Homogentisate + CO2 (R02521, EC 1.13.11.27). Catalysed by 4-hydroxyphenylpyruvate dioxygenase: SJ2017_2372.
2-Polyprenyl-6-methoxyphenol + Oxygen <=> 2-Polyprenyl-6-methoxy-1,4-benzoquinone + H2O (R08773, EC 1.14.13.-). Catalysed by 2-octaprenyl-6-methoxyphenol hydroxylase: SJ2017_0795.
2-Polyprenyl-6-methoxy-1,4-benzoquinone + S-Adenosyl-L-methionine <=> 2-Polyprenyl-3-methyl-6-methoxy-1,4-benzoquinone + S-Adenosyl-L-homocysteine (R08774). Catalysed by demethylmenaquinone methyltransferase / 2-methoxy-6-polyprenyl-1,4-benzoquinol methylase: SJ2017_3736.

This pathway is Ubiquinone and other terpenoid-quinone biosynthesis - Shewanella japonica.
KEGG pathway sja00130
Class: Metabolism > Metabolism of cofactors and vitamins

Modules complete in this genome:
Menaquinone biosynthesis, chorismate (+ polyprenyl-PP) => menaquinol (M00116)
Ubiquinone biosynthesis, prokaryotes, chorismate (+ polyprenyl-PP) => ubiquinol (M00117)
Ubiquinone biosynthesis, O2-independent, prokaryotes, chorismate (+ polyprenyl-PP) => ubiquinol (M00989)
